Organism: Chenopodium quinoa
Source: MapMan bin assignment (MapMan store resource 546)

Genes assigned to this bin (1):
- aur62012455-ra

MapMan bin: Protein biosynthesis > ribosome biogenesis > large ribosomal subunit (LSU) > LSU proteome > component eL39
Identifier: 17.1.2.1.41
Parent bin: Protein biosynthesis > ribosome biogenesis > large ribosomal subunit (LSU) > LSU proteome
